One subsystem of AGORA2 Streptococcus agalactiae ERR2221173, a genome-scale metabolic model of Streptococcus agalactiae ERR2221173, version 2.01: 15 reactions and 5 genes.

1. beta-fructofuranosidase, EC 3.2.1.26
   H2O + Sucrose 6-phosphate -> D-Fructose + D-Glucose 6-phosphate  (cytosol)

2. glycogen synthase (ADPGlc), EC 2.4.1.21
   ADP alpha-D-glucoside(2-) -> ADP + Glycogen + H+  (cytosol)
   Genes: ERR2221173.contigs.RAST.CDS.1688

3. glycogen phosphorylase
   Glycogen + phosphate -> D-Glucose 1-phosphate  (cytosol)
   Genes: ERR2221173.contigs.RAST.CDS.1995

4. Maltodextrin phosphorylase (maltopentaose), EC 2.4.1.1
   maltopentaose + phosphate <-> D-Glucose 1-phosphate + Maltotetraose  (cytosol)
   Genes: ERR2221173.contigs.RAST.CDS.1995

5. Maltodextrin phosphorylase (maltohexaose), EC 2.4.1.1
   Maltohexaose + phosphate <-> D-Glucose 1-phosphate + maltopentaose  (cytosol)
   Genes: ERR2221173.contigs.RAST.CDS.1995

6. Maltodextrin phosphorylase (maltoheptaose), EC 2.4.1.1
   maltoheptaose + phosphate <-> D-Glucose 1-phosphate + Maltohexaose  (cytosol)
   Genes: ERR2221173.contigs.RAST.CDS.1995

7. Amylomaltase (maltohexaose), EC 2.4.1.25
   Maltose + Maltohexaose -> D-glucose + maltoheptaose  (cytosol)
   Genes: ERR2221173.contigs.RAST.CDS.1994

8. Amylomaltase (maltopentaose), EC 2.4.1.25
   Maltose + maltopentaose -> D-glucose + Maltohexaose  (cytosol)
   Genes: ERR2221173.contigs.RAST.CDS.1994

9. Amylomaltase (maltotetraose), EC 2.4.1.25
   Maltose + Maltotetraose -> D-glucose + maltopentaose  (cytosol)
   Genes: ERR2221173.contigs.RAST.CDS.1994

10. maltose-6-phosphate hydrolase, EC 3.2.1.122
   H2O + Maltose 6-phosphate -> D-Glucose 6-phosphate + D-glucose  (cytosol)

11. Maltodextrin Glucosidase (Maltotriose), EC 3.2.1.20
   H2O + maltotriose -> D-glucose + Maltose  (cytosol)

12. Amylomaltase (maltotriose), EC 2.4.1.25
   Maltose + maltotriose -> D-glucose + Maltotetraose  (cytosol)
   Genes: ERR2221173.contigs.RAST.CDS.1994

13. maltose O-acetyltransferase, EC 2.3.1.79
   Acetyl-CoA + Maltose <-> Acetyl-maltose + CoA  (cytosol)
   Genes: ERR2221173.contigs.RAST.CDS.660

14. pullulane hydrolysis by alpha-1,6 pullulanase and alpha-amylase, EC 3.2.1.41
   399 H2O + pullulan (n=1200 repeat units, alpha-1,4 and alph-1,6 bounds) -> 400 maltotriose  (extracellular space)

15. trehalose-6-phosphate hydrolase, EC 3.2.1.93
   H2O + alpha,alpha-Trehalose 6-phosphate -> D-Glucose 6-phosphate + D-glucose  (cytosol)
   Genes: ERR2221173.contigs.RAST.CDS.395

Genes: ERR2221173.contigs.RAST.CDS.1994, ERR2221173.contigs.RAST.CDS.1995, ERR2221173.contigs.RAST.CDS.1688, ERR2221173.contigs.RAST.CDS.660, ERR2221173.contigs.RAST.CDS.395

Subsystem: Starch and sucrose metabolism